Porphyrin metabolism - Pseudoduganella umbonata
KEGG pathway mum00860
Organism: Pseudoduganella umbonata (Prokaryotes > Bacteria > Betaproteobacteria > Pseudoduganella)
Derived from the reference map by orthology, which does not show that the pathway is active here.
Class: Metabolism > Metabolism of cofactors and vitamins

Porphyrins are a group of chemical compounds with the backbone ring structure consisting of four linked pyrrole units. Metal complexes of porphyrins, as well as those of corrinoids with the one-carbon shorter ring structure, play important biological roles. They include iron-containing heme, magnesium-containing chlorophyll, nickel-containing coenzyme F430 and cobalt-containing cobamide (such as vitamin B12 coenzyme) as shown in this map.

Heme biosynthesis, plants and bacteria, glutamate => heme (module M00121, complete in this genome)
1) L-Glutamate => L-Glutamyl-tRNA(Glu). tRNA(Glu) + L-Glutamate + ATP <=> L-Glutamyl-tRNA(Glu) + Diphosphate + AMP (R05578, EC 6.1.1.17). Catalysed by glutamyl-tRNA synthetase: FCL38_11415.
2) L-Glutamyl-tRNA(Glu) => (S)-4-Amino-5-oxopentanoate. L-Glutamyl-tRNA(Glu) + NADPH + H+ <=> (S)-4-Amino-5-oxopentanoate + tRNA(Glu) + NADP+ (R04109, EC 1.2.1.70). Catalysed by glutamyl-tRNA reductase: FCL38_21420.
3) (S)-4-Amino-5-oxopentanoate => 5-Aminolevulinate. 5-Aminolevulinate <=> (S)-4-Amino-5-oxopentanoate (R02272, EC 5.4.3.8). Catalysed by glutamate-1-semialdehyde 2,1-aminomutase: hemL (FCL38_16300).
4) 5-Aminolevulinate => Porphobilinogen. 2 5-Aminolevulinate <=> Porphobilinogen + 2 H2O (R00036, EC 4.2.1.24). Catalysed by porphobilinogen synthase: hemB (FCL38_22815).
5) Porphobilinogen => Hydroxymethylbilane. 4 Porphobilinogen + H2O <=> Hydroxymethylbilane + 4 Ammonia (R00084, EC 2.5.1.61). Catalysed by hydroxymethylbilane synthase: hemC (FCL38_29875).
6) Hydroxymethylbilane => Uroporphyrinogen III. Hydroxymethylbilane <=> Uroporphyrinogen III + H2O (R03165, EC 4.2.1.75). Catalysed by uroporphyrinogen-III synthase: FCL38_29880.
7) Uroporphyrinogen III => Coproporphyrinogen III. Uroporphyrinogen III <=> Coproporphyrinogen III + 4 CO2 (R03197, EC 4.1.1.37). Catalysed by uroporphyrinogen decarboxylase: FCL38_19705.
8) Coproporphyrinogen III => Protoporphyrinogen IX. Coproporphyrinogen III + Oxygen <=> Protoporphyrinogen IX + 2 CO2 + 2 H2O (R03220, EC 1.3.3.3). Catalysed by coproporphyrinogen III oxidase: hemF (FCL38_15435). Alternatively: Coproporphyrinogen III + 2 S-Adenosyl-L-methionine <=> Protoporphyrinogen IX + 2 CO2 + 2 L-Methionine + 2 5'-Deoxyadenosine (R06895, EC 1.3.98.3). Catalysed by oxygen-independent coproporphyrinogen III oxidase: hemN (FCL38_20395).
9) Protoporphyrinogen IX => Protoporphyrin. Protoporphyrinogen IX + 3 Acceptor <=> Protoporphyrin + 3 Reduced acceptor (R12605, EC 1.3.99.-). Catalysed by protoporphyrinogen IX oxidase: FCL38_18025.
10) Protoporphyrin => Heme. Protoporphyrin + Fe2+ <=> Heme + 2 H+ (R00310, EC 4.98.1.1). Catalysed by protoporphyrin/coproporphyrin ferrochelatase: FCL38_17790.

Cobalamin biosynthesis, cobyrinate a,c-diamide => cobalamin (module M00122, complete in this genome)
1) Cob(II)yrinate a,c diamide => Adenosyl cobyrinate a,c diamide. 2 ATP + 2 Cob(II)yrinate a,c diamide + [Reduced NADPH---hemoprotein reductase] <=> 2 Triphosphate + 2 Adenosyl cobyrinate a,c diamide + [Oxidized NADPH---hemoprotein reductase] (R12184, EC 2.5.1.17). Catalysed by cob(I)alamin adenosyltransferase: FCL38_25225; cob(I)alamin adenosyltransferase: cobO (FCL38_24425).
2) Adenosyl cobyrinate a,c diamide => Adenosyl cobyrinate hexaamide. Adenosyl cobyrinate a,c diamide + 4 L-Glutamine + 4 ATP + 4 H2O <=> Adenosyl cobyrinate hexaamide + 4 L-Glutamate + 4 Orthophosphate + 4 ADP (R05225, EC 6.3.5.10). Catalysed by adenosylcobyric acid synthase: FCL38_24395.
3) Adenosyl cobyrinate hexaamide => Adenosyl cobinamide. ATP + Adenosyl cobyrinate hexaamide + (R)-1-Aminopropan-2-ol <=> ADP + Orthophosphate + Adenosyl cobinamide (R07302, EC 6.3.1.10). Catalysed by cobalamin biosynthesis protein CobC: FCL38_24405; adenosylcobinamide-phosphate synthase: FCL38_24410, FCL38_27360.
4) Adenosyl cobinamide => Adenosyl cobinamide phosphate. Adenosyl cobinamide + ATP <=> Adenosyl cobinamide phosphate + ADP (R05221, EC 2.7.1.156). Catalysed by adenosylcobinamide kinase / adenosylcobinamide-phosphate guanylyltransferase: cobU (FCL38_24415). Alternatively: Adenosyl cobinamide + GTP <=> Adenosyl cobinamide phosphate + GDP (R06558, EC 2.7.1.156). Catalysed by adenosylcobinamide kinase / adenosylcobinamide-phosphate guanylyltransferase: cobU.
Alternative to steps 3-4: Adenosyl cobyrinate hexaamide => Adenosyl cobinamide phosphate. Adenosyl cobyrinate hexaamide + D-1-Aminopropan-2-ol O-phosphate + ATP <=> Adenosyl cobinamide phosphate + ADP + Orthophosphate (R06529, EC 6.3.1.10). Catalysed by cobalamin biosynthesis protein CobC: FCL38_24405; adenosylcobinamide-phosphate synthase: FCL38_24410, FCL38_27360.
5) Adenosyl cobinamide phosphate => Adenosine-GDP-cobinamide. Adenosyl cobinamide phosphate + GTP <=> Adenosine-GDP-cobinamide + Diphosphate (R05222, EC 2.7.7.62). Catalysed by adenosylcobinamide kinase / adenosylcobinamide-phosphate guanylyltransferase: cobU.
6) New starting compound: Dimethylbenzimidazole => N1-(5-Phospho-alpha-D-ribosyl)-5,6-dimethylbenzimidazole. Nicotinate D-ribonucleotide + Dimethylbenzimidazole <=> Nicotinate + N1-(5-Phospho-alpha-D-ribosyl)-5,6-dimethylbenzimidazole + H+ (R04148, EC 2.4.2.21). Catalysed by nicotinate-nucleotide--dimethylbenzimidazole phosphoribosyltransferase: cobT (FCL38_24455).
7) N1-(5-Phospho-alpha-D-ribosyl)-5,6-dimethylbenzimidazole => alpha-Ribazole. N1-(5-Phospho-alpha-D-ribosyl)-5,6-dimethylbenzimidazole + H2O <=> alpha-Ribazole + Orthophosphate (R04594, EC 3.1.3.73). Catalysed by alpha-ribazole phosphatase: FCL38_24445.
8) Adenosine-GDP-cobinamide + alpha-Ribazole => Cobamide coenzyme. Cobamide coenzyme + GMP <=> Adenosine-GDP-cobinamide + alpha-Ribazole (R05223, EC 2.7.8.26). Catalysed by adenosylcobinamide-GDP ribazoletransferase: FCL38_24450.

Cobalamin biosynthesis, anaerobic, uroporphyrinogen III => sirohydrochlorin => cobyrinate a,c-diamide (module M00924, partly present)
1) Uroporphyrinogen III => Precorrin 2. 2 S-Adenosyl-L-methionine + Uroporphyrinogen III <=> 2 S-Adenosyl-L-homocysteine + Precorrin 2 (R03194, EC 2.1.1.107). Catalysed by uroporphyrin-III C-methyltransferase: cobA (FCL38_28495); uroporphyrin-III C-methyltransferase: FCL38_29885.
2) Precorrin 2 => Sirohydrochlorin. Reaction R03947. No gene is listed for this step.
3) Sirohydrochlorin => Cobalt-sirohydrochlorin. Sirohydrochlorin + Cobalt ion <=> Cobalt-sirohydrochlorin + 2 H+ (R05807, EC 4.99.1.3). Catalysed by sirohydrochlorin cobaltochelatase: FCL38_15335, FCL38_28465.
4) Cobalt-sirohydrochlorin => Cobalt-factor III. Cobalt-sirohydrochlorin + S-Adenosyl-L-methionine <=> Cobalt-factor III + S-Adenosyl-L-homocysteine (R05808, EC 2.1.1.151). Catalysed by precorrin-2/cobalt-factor-2 C20-methyltransferase: cobI (FCL38_15315).
5) Cobalt-factor III => Cobalt-precorrin 4. S-Adenosyl-L-methionine + Cobalt-factor III + Reduced acceptor <=> S-Adenosyl-L-homocysteine + Cobalt-precorrin 4 + Acceptor (R11580, EC 2.1.1.272). Catalysed by precorrin-3B C17-methyltransferase / cobalt-factor III methyltransferase: cobJ (FCL38_15300).
6) Cobalt-precorrin 4 => Cobalt-precorrin 5A. Cobalt-precorrin 4 + S-Adenosyl-L-methionine <=> Cobalt-precorrin 5A + S-Adenosyl-L-homocysteine (R05810, EC 2.1.1.271). Catalysed by precorrin-4/cobalt-precorrin-4 C11-methyltransferase: cobM (FCL38_15340).
7) Cobalt-precorrin 5A => Cobalt-precorrin 5B. Cobalt-precorrin 5A + H2O <=> Cobalt-precorrin 5B + Acetaldehyde (R07772, EC 3.7.1.12). Catalysed by cobalt-precorrin 5A hydrolase: FCL38_15305, FCL38_15310.
8) Cobalt-precorrin 5B => Cobalt-precorrin 6. Cobalt-precorrin 5B + S-Adenosyl-L-methionine <=> Cobalt-precorrin 6 + S-Adenosyl-L-homocysteine (R07773, EC 2.1.1.195). Catalysed by cobalt-precorrin-5B (C1)-methyltransferase: FCL38_15325.
9) Cobalt-precorrin 6 => Cobalt-dihydro-precorrin 6. Reaction R05812. No gene is listed for this step.
10) Cobalt-dihydro-precorrin 6 => Cobalt-precorrin 7. Cobalt-dihydro-precorrin 6 + S-Adenosyl-L-methionine <=> Cobalt-precorrin 7 + S-Adenosyl-L-homocysteine + CO2 (R07774, EC 2.1.1.196). Catalysed by precorrin-6B C5,15-methyltransferase / cobalt-precorrin-6B C5,C15-methyltransferase: cbiE (FCL38_15320).
11) Cobalt-precorrin 7 => Cobalt-precorrin 8. Cobalt-precorrin 7 + S-Adenosyl-L-methionine <=> Cobalt-precorrin 8 + S-Adenosyl-L-homocysteine (R07775, EC 2.1.1.289). Catalysed by precorrin-6B C5,15-methyltransferase / cobalt-precorrin-6B C5,C15-methyltransferase: cbiE.
12) Cobalt-precorrin 8 <=> Cobyrinate (R05814, EC 5.4.99.60). Catalysed by precorrin-8X/cobalt-precorrin-8 methylmutase: FCL38_15330.
13) Cobyrinate => Cob(II)yrinate a,c diamide. Cobyrinate + 2 L-Glutamine + 2 ATP + 2 H2O <=> Cob(II)yrinate a,c diamide + 2 L-Glutamate + 2 ADP + 2 Orthophosphate (R05815, EC 6.3.5.11). Catalysed by cobyrinic acid a,c-diamide synthase: FCL38_24420.

Cobalamin biosynthesis, aerobic, uroporphyrinogen III => precorrin 2 => cobyrinate a,c-diamide (module M00925, partly present)
1) Uroporphyrinogen III => Precorrin 2. Reaction R03194 (cobA, FCL38_29885), as in step 1 of module M00924.
2) Precorrin 2 => Precorrin 3A. S-Adenosyl-L-methionine + Precorrin 2 <=> S-Adenosyl-L-homocysteine + Precorrin 3A + H+ (R03948, EC 2.1.1.130). Catalysed by precorrin-2/cobalt-factor-2 C20-methyltransferase: cobI.
3) Precorrin 3A => Precorrin 3B. Reaction R05217. No gene is listed for this step.
4) Precorrin 3B => Precorrin 4. S-Adenosyl-L-methionine + Precorrin 3B <=> S-Adenosyl-L-homocysteine + Precorrin 4 (R05180, EC 2.1.1.131). Catalysed by precorrin-3B C17-methyltransferase / cobalt-factor III methyltransferase: cobJ.
5) Precorrin 4 => Precorrin 5. S-Adenosyl-L-methionine + Precorrin 4 <=> S-Adenosyl-L-homocysteine + Precorrin 5 (R05181, EC 2.1.1.133). Catalysed by precorrin-4/cobalt-precorrin-4 C11-methyltransferase: cobM.
6) Precorrin 5 => Precorrin 6X. Reaction R05219. No gene is listed for this step.
7) Precorrin 6X => Precorrin 6Y. Reaction R05150. No gene is listed for this step.
8) Precorrin 6Y => Precorrin 8X. 2 S-Adenosyl-L-methionine + Precorrin 6Y <=> 2 S-Adenosyl-L-homocysteine + Precorrin 8X + CO2 (R05149, EC 2.1.1.132). Catalysed by precorrin-6B C5,15-methyltransferase / cobalt-precorrin-6B C5,C15-methyltransferase: cbiE.
9) Precorrin 8X <=> Hydrogenobyrinate (R05177, EC 5.4.99.61). Catalysed by precorrin-8X/cobalt-precorrin-8 methylmutase: FCL38_15330.
10) Hydrogenobyrinate => Hydrogenobyrinate a,c diamide. Hydrogenobyrinate + 2 L-Glutamine + 2 ATP + 2 H2O <=> Hydrogenobyrinate a,c diamide + 2 Orthophosphate + 2 L-Glutamate + 2 ADP (R05224, EC 6.3.5.9). Catalysed by cobyrinic acid a,c-diamide synthase: FCL38_24420.
11) Hydrogenobyrinate a,c diamide => Cob(II)yrinate a,c diamide. Hydrogenobyrinate a,c diamide + Cobalt ion + ATP + H2O <=> Cob(II)yrinate a,c diamide + Orthophosphate + ADP + H+ (R05227, EC 6.6.1.2). Catalysed by cobaltochelatase CobN: FCL38_30850.

Further reactions
Coproporphyrin III => Fe-coproporphyrin III. Fe-coproporphyrin III + 2 H+ <=> Coproporphyrin III + Fe2+ (R11329, EC 4.99.1.9). Catalysed by protoporphyrin/coproporphyrin ferrochelatase: FCL38_17790.
Cob(I)yrinate a,c diamide => Adenosyl cobyrinate a,c diamide. Cob(I)yrinate a,c diamide + ATP <=> Adenosyl cobyrinate a,c diamide + Triphosphate (R05220, EC 2.5.1.17). Catalysed by cob(I)alamin adenosyltransferase: FCL38_25225; cob(I)alamin adenosyltransferase: cobO.
Uroporphyrinogen I => Coproporphyrinogen I. Uroporphyrinogen I <=> Coproporphyrinogen I + 4 CO2 (R04972, EC 4.1.1.37). Catalysed by uroporphyrinogen decarboxylase: FCL38_19705.
Fe2+ => Fe3+. Oxygen + 4 Fe2+ + 4 H+ <=> 4 Fe3+ + 2 H2O (R00078, EC 1.16.3.1). Catalysed by bacterioferritin: bfr (FCL38_18295), FCL38_29385.
Bilirubin beta-diglucuronide => D-Urobilinogen. Bilirubin beta-diglucuronide + 2 H2O + 3 Reduced acceptor <=> D-Urobilinogen + 2 D-Glucuronate + 3 Acceptor (R04979, EC 3.2.1.31). Catalysed by beta-glucuronidase: FCL38_03950, FCL38_17875.
Heme => Heme O. Heme + H2O + trans,trans-Farnesyl diphosphate <=> Heme O + Diphosphate (R07411, EC 2.5.1.141). Catalysed by heme o synthase: FCL38_25365.
Cob(I)alamin => Cobamide coenzyme. ATP + Cob(I)alamin <=> Triphosphate + Cobamide coenzyme (R01492, EC 2.5.1.17). Catalysed by cob(I)alamin adenosyltransferase: FCL38_25225; cob(I)alamin adenosyltransferase: cobO.
Cobinamide => Adenosyl cobinamide. ATP + Cobinamide <=> Triphosphate + Adenosyl cobinamide (R07268, EC 2.5.1.17). Catalysed by cob(I)alamin adenosyltransferase: FCL38_25225; cob(I)alamin adenosyltransferase: cobO.

Other genes on the map
FCL38_25360: heme

Modules complete in this genome
Heme biosynthesis, plants and bacteria, glutamate => heme (M00121)
Cobalamin biosynthesis, cobyrinate a,c-diamide => cobalamin (M00122)
